# Protein biosynthesis > translation initiation > mRNA loading > eIF-iso4F unwinding complex

Organism: Phyllostachys edulis
Source: MapMan bin assignment (PLAZA 5.0)

Protein biosynthesis > translation initiation > mRNA loading > eIF-iso4F unwinding complex > component eIF-iso4G (4):
PH02Gene06657, PH02Gene24446, PH02Gene27812, PH02Gene28341

Identifier: 17.4.2.4
Parent bin: Protein biosynthesis > translation initiation > mRNA loading
Child terms with annotated genes: Protein biosynthesis > translation initiation > mRNA loading > eIF-iso4F unwinding complex > component eIF-iso4G (4)
